Organism: Elaeis guineensis
Source: MapMan bin assignment (PLAZA 5.0)

Component ASH2 (6):
p5.00_sc00127_p0002, p5.00_sc00086_p0038, p5.00_sc00021_p0016, p5.00_sc00009_p0233, p5.00_sc00414_p0005, p5.00_sc01094_p0001

Component RBL (3):
p5.00_sc01373_p0002, p5.00_sc00155_p0004, p5.00_sc00174_p0032

Auxiliary component S2Lb (1):
p5.00_sc00083_p0030

MapMan bin: Chromatin organisation > post-translational histone modification > histone lysine methylation > COMPASS histone trimethylation complex
Identifier: 12.3.3.1
Parent bin: Chromatin organisation > post-translational histone modification > histone lysine methylation
Child terms with annotated genes: Chromatin organisation > post-translational histone modification > histone lysine methylation > COMPASS histone trimethylation complex > component ASH2 (6); Chromatin organisation > post-translational histone modification > histone lysine methylation > COMPASS histone trimethylation complex > component RBL (3); Chromatin organisation > post-translational histone modification > histone lysine methylation > COMPASS histone trimethylation complex > auxiliary component S2Lb (1)
